Organism: Exilibacterium tricleocarpae. Proteins placed by automatic annotation (unreviewed entries).

Sub-pathway: protein N(6)-(lipoyl)lysine from octanoyl-[acyl-carrier-protein]
Step 1 of 2: lipoyl(octanoyl) transferase (EC 2.3.1.181). Genes: lipB (FKG94_23460, A0A545STH4)
  octanoyl-[ACP] + L-lysyl-[protein] = N(6)-octanoyl-L-lysyl-[protein] + holo-[ACP] + H(+) [RHEA:17665]
Step 2 of 2: lipoyl synthase (EC 2.8.1.8). Genes: lipA (FKG94_23455, A0A545STF9)
  [[Fe-S] cluster scaffold protein carrying a second [4Fe-4S](2+) cluster] + N(6)-octanoyl-L-lysyl-[protein] + 2 oxidized [2Fe-2S]-[ferredoxin] + 2 S-adenosyl-L-methionine + 4 H(+) = [[Fe-S] cluster scaffold protein] + N(6)-[(R)-dihydrolipoyl]-L-lysyl-[protein] + 4 Fe(3+) + 2 hydrogen sulfide + 2 5'-deoxyadenosine + 2 L-methionine + 2 reduced [2Fe-2S]-[ferredoxin] [RHEA:16585]

Pathway: protein lipoylation via endogenous pathway (protein modification) in Exilibacterium tricleocarpae.
